Porphyrin and chlorophyll metabolism in Nevskia ramosa DSM 11499
Subsystem of AGORA2 Nevskia ramosa DSM 11499, a genome-scale metabolic model of Nevskia ramosa DSM 11499, version 2.01. It holds 6 reactions and 6 genes.
Reactions are grouped by the subsystem they have in other AGORA2 strains.

reaction | equation | compartment | EC | gene rule | PMID
S-adenosyl-L-methionine:magnesium-protoporphyrin-IX O-methyltransferase | S-Adenosyl-L-methionine + Mg-protoporphyrin IX (iMEO21, iAF692) => S-Adenosyl-L-homocysteine + proton + Mg-Protoporphyrin IX 13-monomethyl ester | cytoplasm | - | g.207204.CDS.304 | -
magnesium-protoporphyrin-IX 13-monomethyl ester,NADPH:oxygen oxidoreductase (hydroxylating) | proton + Mg-Protoporphyrin IX 13-monomethyl ester + Nicotinamide adenine dinucleotide phosphate - reduced + O2 => Water + 13(1)-Hydroxy-Mg-protoporphyrin IX 13-monomethyl ester + Nicotinamide adenine dinucleotide phosphate | cytoplasm | - | g.207204.CDS.662 | -
magnesium-protoporphyrin-IX 13-monomethyl ester,NADPH:oxygen oxidoreductase (hydroxylating) | proton + 13(1)-Hydroxy-Mg-protoporphyrin IX 13-monomethyl ester + Nicotinamide adenine dinucleotide phosphate - reduced + O2 => 2 Water + Nicotinamide adenine dinucleotide phosphate + 13(1)-Oxo-Mg-protoporphyrin IX 13-monomethyl ester | cytoplasm | - | g.207204.CDS.662 | -
magnesium-protoporphyrin-IX 13-monomethyl ester,NADPH:oxygen oxidoreductase (hydroxylating) | proton + Nicotinamide adenine dinucleotide phosphate - reduced + O2 + 13(1)-Oxo-Mg-protoporphyrin IX 13-monomethyl ester => Divinylprotochlorophyllide + 2 Water + Nicotinamide adenine dinucleotide phosphate | cytoplasm | - | g.207204.CDS.662 | -
ATP-dependent ferredoxin:protochlorophyllide-a 7,8-oxidoreductase | ATP + Reduced ferredoxin + Water + Protochlorophyllide => ADP + Chlorophyllide + Oxidized ferredoxin + hydrogenphosphate | cytoplasm | - | g.207204.CDS.51 or g.207204.CDS.909 or g.207204.CDS.701 | -
chlorophyllide-a:phytyl-diphosphate phytyltransferase | Chlorophyllide + Phytyl diphosphate => Chlorophyll a + Diphosphate | cytoplasm | - | g.207204.CDS.421 | -

Genes: g.207204.CDS.421, g.207204.CDS.662, g.207204.CDS.304, g.207204.CDS.51, g.207204.CDS.909, g.207204.CDS.701